A KEGG organism pathway
Organism: Pseudomonas azotoformans (Prokaryotes > Bacteria > other Gammaproteobacteria > Pseudomonas)
Genes are placed on KEGG's reference pathway by orthology. The organism may not use every step.

Interactions and regulation (reference wiring, genes placed by orthology):
Key: -> activation, -| inhibition, => induced expression, =| repressed expression, --- binding, -+- dissociation, ..> indirect effect, -/- lost interaction, ... state change.
AYR47_11345 [fruK] is linked to beta-D-Fructose 1,6-bisphosphate (relation type not given)
N-Acetyl-D-glucosamine is linked to AYR47_01055 [nagE] (relation type not given)
AYR47_01055 [nagE] is linked to N-Acetyl-D-glucosamine 6-phosphate (relation type not given)
AYR47_05275 [ptsP] -> AYR47_11700 [ptsO] (phosphorylation)
AYR47_11700 [ptsO] -> AYR47_11710 [ptsN] (phosphorylation)
Nitrogen is linked to AYR47_11710 [ptsN] (relation type not given)
alpha,alpha-Trehalose is linked to AYR47_01105 [treB] (relation type not given)
AYR47_01105 [treB] is linked to alpha,alpha'-Trehalose 6-phosphate (relation type not given)
Cellobiose/Chitobiose is linked to AYR47_24155 [celB] (relation type not given)
AYR47_24155 [celB] is linked to N,N'-Diacetylchitobiose 6'-phosphate/6-Phospho-beta-D-glucosyl-(1,4)-D-glucose (relation type not given)

Genes:
AYR47_01055: PTS N-acetyl-D-glucosamine transporter [K02804; EC 2.7.1.193]
AYR47_01105: trehalose permease IIC protein [K02819; EC 2.7.1.201]
AYR47_24155: PTS sugar transporter subunit IIC [K02761]
AYR47_01050: PTS N-acetyl-D-glucosamine transporter [K23993; EC 2.7.3.9, 2.7.1.202]
AYR47_01090: PTS mannose transporter subunit IIC [K23993; EC 2.7.3.9, 2.7.1.202]
AYR47_11340: PTS fructose transporter subunit IIA [K23993; EC 2.7.3.9, 2.7.1.202]
AYR47_11345: 1-phosphofructokinase [K00882; EC 2.7.1.56]
AYR47_05275: phosphoenolpyruvate--protein phosphotransferase [K08484; EC 2.7.3.9]
AYR47_11700: phosphocarrier protein HPr [K08485]
AYR47_11710: PTS fructose transporter subunit IIA [K02806; EC 2.7.1.-]

The pathway described above: Phosphotransferase system (PTS) - Pseudomonas azotoformans
KEGG pathway pazo02060
Class: Environmental Information Processing > Membrane transport

The phosphoenolpyruvate (PEP)-dependent phosphotransferase system (PTS) is a major mechanism used by bacteria for uptake of carbohydrates, particularly hexoses, hexitols, and disaccharides, where the source of energy is from PEP. The PTS consists of two general components, enzyme I (EI) and histidine phosphocarrier protein (HPr), and of membrane-bound sugar specific permeases (enzymes II). Each enzyme II (EII) complex consists of one or two hydrophobic integral membrane domains (domains C and D) and two hydrophilic domains (domains A and B). EII complexes may exist as distinct proteins or as a single multidomain protein. The PTS catalyzes the uptake of carbohydrates and their conversion into their respective phosphoesters during transport. There are four successive phosphoryl transfers in the PTS. Initial autophosphorylation of EI, using PEP as a substrate, is followed by transfer of the phosphoryl group from EI to HPr. EIIA catalyzes the self-phosphoryl transfer from HPr after which the phosphoryl group is transferred to histidine or cysteine residues of EIIB. The sugar is transported through the membrane-bound EIIC and is phosphorylated by the appropriate sugar-specific EIIB.
